Carnitine biosynthesis in Chionoecetes opilio

Class: Amine and polyamine biosynthesis. Proteins placed by automatic annotation (unreviewed entries).

Member: trimethyllysine dioxygenase (EC 1.14.11.8). Genes: Tmlhe (GWK47_055215, A0A8J4XYF2)
  N(6),N(6),N(6)-trimethyl-L-lysine + 2-oxoglutarate + O2 = (3S)-3-hydroxy-N(6),N(6),N(6)-trimethyl-L-lysine + succinate + CO2 [RHEA:14181]
Other members. Genes: Bbox1_1 (GWK47_014634, A0A8J4XT60), BODG (GWK47_016206, A0A8J4XTL3), Bbox1_0 (GWK47_001507, A0A8J4XVB2), Bbox1_3 (GWK47_016255, A0A8J4XWP1), Bbox1_2 (GWK47_014687, A0A8J4XZY9), Bbox1_4 (GWK47_007572, A0A8J4Y1L1), Bbox1_5 (GWK47_010389, A0A8J4Y2J3), Bbox1_6 (GWK47_010391, A0A8J5CP71)
